LPS lipid A biosynthesis in Consotaella salsifontis

Class: Bacterial outer membrane biogenesis. Proteins placed by automatic annotation (unreviewed entries).

Member: glucosamine-1-phosphate N-acetyltransferase (EC 2.3.1.157); UDP-N-acetylglucosamine diphosphorylase (EC 2.7.7.23). Genes: glmU (SAMN05428963_12332, A0A1T4TBX2)
  alpha-D-glucosamine 1-phosphate + acetyl-CoA = N-acetyl-alpha-D-glucosamine 1-phosphate + CoA + H(+) [RHEA:13725]
  N-acetyl-alpha-D-glucosamine 1-phosphate + UTP + H(+) = UDP-N-acetyl-alpha-D-glucosamine + diphosphate [RHEA:13509]
Member: UDP-3-O-(3-hydroxymyristoyl)glucosamine N-acyltransferase (EC 2.3.1.191). Genes: lpxD (SAMN05428963_11651, A0A1T4SZI0)
  a UDP-3-O-[(3R)-3-hydroxyacyl]-alpha-D-glucosamine + a (3R)-hydroxyacyl-[ACP] = a UDP-2-N,3-O-bis[(3R)-3-hydroxyacyl]-alpha-D-glucosamine + holo-[ACP] + H(+) [RHEA:53836]
